Organism: Vigna angularis

Inferred computationally, by protein orthology, from the curated rice pathway; names of forms and residue numbers follow that pathway's proteins.

Steps (the source gives no order):

Reaction 1: trans-zeatin+UDP-D-glucose->trans-zeatin-7-N-glucoside+UDP
Inputs: trans-zeatin + UDP-Glc
Outputs: trans-zeatin-7-N-glucoside + UDP
Takes place in: cytosol
Where:
  UDP-Glc = UDP-alpha-D-glucose(2-)

Reaction 2: dihydrozeatin+UDP-D-glucose->dihydrozeatin-7-N-dihydrozeatin+UDP
Inputs: dihydrozeatin + UDP-Glc
Outputs: dihydrozeatin-7-N-dihydrozeatin + UDP
Takes place in: cytosol

Reaction 3: isopentenyladenine+UDP-D-glucose->isopentenyladenine-7-N-glucoside+UDP
Inputs: isopentenyladenine + UDP-Glc
Outputs: isopentenyladenine-7-N-glucoside + UDP
Takes place in: cytosol
Where:
  isopentenyladenine = N(6)-dimethylallyladenine

Reaction 4: benzyladenine+UDP-D-glucose->benzyladenine-7-N-glucoside+UDP
Inputs: benzyladenine + UDP-Glc
Outputs: benzyladenine-7-N-glucoside + UDP
Takes place in: cytosol
Where:
  benzyladenine = N-benzyladenine

Reaction 5: kinetin+UDP-D-glucose->kinetin-7-N-glucoside+UDP
Inputs: kinetin + UDP-Glc
Outputs: kinetin-7-N-glucoside + UDP
Takes place in: cytosol

Reaction 6: cis-zeatin+UDP-D-glucose->cis-zeatin-7-N-glucoside+UDP
Inputs: cis-zeatin + UDP-Glc
Outputs: cis-zeatin-7-N-glucoside + UDP
Takes place in: cytosol
Catalysed by: UDP glucosyltransferase, hexosyltransferase activity (EC 2.4.1)
Where:
  UDP glucosyltransferase = any of Homologues of UDP-glucoronosyl and UDP-glucosyl transferase domain containing protein (LOC_OS07G13770.1), LOC108322376
  Homologues of UDP-glucoronosyl and UDP-glucosyl transferase domain containing protein (LOC_OS07G13770.1) = any of LOC108319602, LOC108327700

Reaction 7: trans-zeatin-O-glucoside+UDP-D-glucose->trans-zeatin-O-glucoside-7-N-glucoside+UDP
Inputs: trans-zeatin-O-glucoside + UDP-Glc
Outputs: trans-zeatin-O-glucoside-7-N-glucoside + UDP
Takes place in: cytosol

Members (3): LOC108319602, LOC108322376, LOC108327700

These steps make up the pathway: Cytokinins 7-N-glucoside biosynthesis
Plant Reactome R-VAN-1119292; GO: cytokinin biosynthetic process (GO:0009691)

Part of: Hormone signaling, transport, and metabolism